RNA biosynthesis > DNA-dependent RNA polymerase complexes > RNA polymerase II complex > subunit NRPB7
Arabidopsis thaliana, MapMan bin assignment (MapMan store resource 532)

Identifier: 15.1.2.6
Parent bin: RNA biosynthesis > DNA-dependent RNA polymerase complexes > RNA polymerase II complex

Genes assigned to this bin (1):
- NRPB7 (DNA-directed RNA polymerase II)
